XMP biosynthesis via de novo pathway in Croceibacterium soli

Class: Purine metabolism. Proteins placed by automatic annotation (unreviewed entries).

Sub-pathway: XMP from IMP
Step 1 of 1: IMP dehydrogenase (EC 1.1.1.205). Genes: guaB (GRI75_04335, A0A6I4UPY4)
  IMP + NAD(+) + H2O = XMP + NADH + H(+) [RHEA:11708]
